Organism: Solanum tuberosum
Source: MapMan bin assignment (Mercator4 v7, UniTato)

Genes assigned to this bin (4):
Soltu.DM.01G007390 Soltu.DM.01G007400 Soltu.DM.02G025420 Soltu.DM.08G024850

MapMan bin: RNA biosynthesis > RNA polymerase III-dependent transcription > TFIIIf transcription factor heterodimer > small subunit *(NRPC15)
Identifier: 14.4.6.1
Parent bin: RNA biosynthesis > RNA polymerase III-dependent transcription > TFIIIf transcription factor heterodimer
